Malonyl-CoA biosynthesis in Ilyomonas limi

Class: Lipid metabolism. Proteins placed by automatic annotation (unreviewed entries).

Sub-pathway: malonyl-CoA from acetyl-CoA
Step 1 of 1: biotin carboxylase (EC 6.3.4.14). Genes: accC (FC093_06770, A0A4U3L483)
  N(6)-biotinyl-L-lysyl-[protein] + hydrogencarbonate + ATP = N(6)-carboxybiotinyl-L-lysyl-[protein] + ADP + phosphate + H(+) [RHEA:13501]
Step 1 of 1: acetyl-CoA carboxytransferase (EC 2.1.3.15). Genes: accA (FC093_17490, A0A4U3KV76), accD (FC093_15760, A0A4U3KWK1)
  N(6)-carboxybiotinyl-L-lysyl-[protein] + acetyl-CoA = N(6)-biotinyl-L-lysyl-[protein] + malonyl-CoA [RHEA:54728]
